Stenotrophomonas maltophilia CF13
=================================

Carbohydrate-active enzymes of this genome, by CAZy family (locus or protein name [GenBank protein]).
Taxonomy ID: 40324
Lineage: cellular organisms; Bacteria; Pseudomonadati; Pseudomonadota; Gammaproteobacteria; Lysobacterales; Lysobacteraceae; Stenotrophomonas; group; Stenotrophomonas maltophilia
Glycoside Hydrolases (GH) in 41 proteins; GlycosylTransferases (GT) in 38 proteins; Polysaccharide Lyases (PL) in 4 proteins; Carbohydrate Esterases (CE) in 4 proteins; Auxiliary Activitys (AA) in 2 proteins; Carbohydrate-Binding Modules (CBM) in 14 proteins

GH2
  HKK60_11945 [QJP20220.1]
GH3
  HKK60_06165 (NagZ) [QJP19142.1]
  HKK60_01870 [QJP18323.1]
  HKK60_10620 [QJP19971.1]
  HKK60_09005 [QJP19662.1]
GH13
  HKK60_16170 [QJP21009.1]
  HKK60_10280 [QJP19905.1]
  HKK60_09705 (TreY) [QJP19792.1]
  HKK60_16195 [QJP21014.1]
GH15
  HKK60_04970 [QJP18912.1]
GH18
  HKK60_06940 [QJP19284.1]
GH19
  HKK60_08620 [QJP19594.1]
GH20
  HKK60_17965 [QJP21334.1]
GH23
  HKK60_02215 [QJP18391.1]
  HKK60_17885 [QJP21319.1]
  HKK60_14090 [QJP20617.1]
GH23+CBM50
  HKK60_06685 [QJP19238.1]
  HKK60_17165 [QJP21193.1]
GH31+CBM32+CBM51
  HKK60_19875 [QJP21689.1]
GH73
  HKK60_11365 (FlgJ) [QJP20109.1]
GH77
  HKK60_09700 [QJP19791.1]
GH92
  HKK60_09960 [QJP19842.1]
  HKK60_11970 [QJP20225.1]
  HKK60_17555 [QJP21259.1]
GH97
  HKK60_16185 [QJP21012.1]
GH102
  HKK60_00555 [QJP18086.1]
GH103
  HKK60_18075 (MltB) [QJP21355.1]
  HKK60_20815 [QJP21864.1]
GH104
  HKK60_16780 [QJP21126.1]
GH109
  HKK60_19865 [QJP21687.1]
GH144
  HKK60_07655 [QJP19411.1]
GH186
  HKK60_00205 [QJP18017.1]
GHnc
  HKK60_00735 [QJP21911.1]
  HKK60_08565 [QJP19585.1]
  HKK60_18070 [QJP21354.1]
  HKK60_16885 (MltG) [QJP21146.1]
GT2
  HKK60_05515 [QJP19016.1]
  HKK60_05710 [QJP19054.1]
  HKK60_02710 [QJP18488.1]
  HKK60_02960 [QJP18537.1]
  HKK60_00845 [QJP18142.1]
  HKK60_07480 (PgaC) [QJP19378.1]
  HKK60_10740 [QJP19992.1]
  HKK60_20620 [QJP21832.1]
  HKK60_18480 (MdoH) [QJP21434.1]
  HKK60_18680 [QJP21470.1]
  HKK60_20405 [QJP21790.1]
GT4
  HKK60_02675 [QJP18481.1]
  HKK60_02670 [QJP18480.1]
  HKK60_02635 (fragment) [QJP18475.1]
  HKK60_06795 [QJP19259.1]
  HKK60_18685 [QJP21471.1]
  HKK60_17545 [QJP21257.1]
  HKK60_17330 [QJP21216.1]
GT5
  HKK60_09685 (GlgA) [QJP19788.1]
GT9
  HKK60_17120 [QJP21185.1]
GT19
  HKK60_14630 (LpxB) [QJP20719.1]
GT20
  HKK60_04965 (OtsA) [QJP18911.1]
GT28
  HKK60_03270 (MurG) [QJP18591.1]
GT30
  HKK60_17525 [QJP21254.1]
GT41
  HKK60_03795 [QJP18691.1]
GT51
  HKK60_05705 (MtgA) [QJP19053.1]
  HKK60_05520 (MrcB) [QJP19017.1]
  HKK60_04580 [QJP18837.1]
  HKK60_05895 (PbpC) [QJP19091.1]
GT84
  HKK60_15195 [QJP20830.1]
GT119
  HKK60_03265 (FtsW) [QJP18590.1]
  HKK60_18085 (RodA) [QJP21357.1]
  HKK60_18080 (RodA) [QJP21356.1]
GT121
  HKK60_15085 [QJP20808.1]
  HKK60_17540 [QJP21256.1]
GTnc
  HKK60_02955 [QJP18536.1]
  HKK60_03005 [QJP18546.1]
  HKK60_15080 [QJP20807.1]
PL1
  HKK60_15295 [QJP22009.1]
PL5
  HKK60_14715 [QJP20736.1]
PL6
  HKK60_10465 [QJP19942.1]
PL17
  HKK60_10460 [QJP19941.1]
CE4+GH153
  HKK60_07485 (PgaB) [QJP19379.1]
CE9
  HKK60_17935 (NagA) [QJP21328.1]
  HKK60_19900 (NagA) [QJP21694.1]
CE11
  HKK60_03300 [QJP18597.1]
AA10+CBM73
  HKK60_20195 [QJP21750.1]
  HKK60_20190 [QJP21749.1]
CBM12+GH18
  HKK60_02880 [QJP18521.1]
CBM48+GH13
  HKK60_09715 (GlgX) [QJP19794.1]
  HKK60_09690 [QJP19789.1]
  HKK60_09695 (TreZ) [QJP19790.1]
CBM50
  HKK60_06415 [QJP19188.1]
  HKK60_13515 [QJP20516.1]
  HKK60_19175 [QJP21563.1]
  HKK60_18710 [QJP21476.1]